# Jcr4S04680.20 targets (part 6 of 6)

Organism: Jatropha curcas
Source: PlantRegMap
Method: promoter scan with the factor's binding motif, no further support

Genes with the motif in their promoter, continued:
Jcr4S18264.10, Jcr4S18277.10, Jcr4S18287.10, Jcr4S18303.10, Jcr4S18310.10, Jcr4S18314.10, Jcr4S18320.10, Jcr4S18322.10, Jcr4S18324.10, Jcr4S18329.10, Jcr4S18332.10, Jcr4S18338.10, Jcr4S18361.10, Jcr4S18368.10, Jcr4S18378.10, Jcr4S18400.10, Jcr4S18401.10, Jcr4S18409.10, Jcr4S18431.20, Jcr4S18431.30, Jcr4S18460.10, Jcr4S18476.10, Jcr4S18494.10, Jcr4S18528.10, Jcr4S18534.10,
Jcr4S18546.10, Jcr4S18561.10, Jcr4S18565.10, Jcr4S18581.10, Jcr4S18602.10, Jcr4S18633.10, Jcr4S18635.10, Jcr4S18658.10, Jcr4S18696.10, Jcr4S18698.10, Jcr4S18701.10, Jcr4S18727.10, Jcr4S18738.10, Jcr4S18763.10, Jcr4S18764.10, Jcr4S18792.20, Jcr4S18804.20, Jcr4S18804.40, Jcr4S18838.10, Jcr4S18875.10, Jcr4S18891.10, Jcr4S18891.20, Jcr4S18909.10, Jcr4S18915.10, Jcr4S18921.10,
Jcr4S18960.10, Jcr4S18961.30, Jcr4S18985.10, Jcr4S19020.10, Jcr4S19024.10, Jcr4S19030.10, Jcr4S19075.20, Jcr4S19076.20, Jcr4S19082.10, Jcr4S19110.10, Jcr4S19114.10, Jcr4S19125.10, Jcr4S19127.20, Jcr4S19148.10, Jcr4S19159.10, Jcr4S19162.10, Jcr4S19175.10, Jcr4S19181.20, Jcr4S19181.30, Jcr4S19183.10, Jcr4S19185.20, Jcr4S19199.10, Jcr4S19208.20, Jcr4S19208.30, Jcr4S19215.10,
Jcr4S19219.10, Jcr4S19228.10, Jcr4S19228.20, Jcr4S19239.20, Jcr4S19248.10, Jcr4S19264.30, Jcr4S19270.20, Jcr4S19273.10, Jcr4S19279.10, Jcr4S19287.10, Jcr4S19314.20, Jcr4S19324.10, Jcr4S19329.10, Jcr4S19342.10, Jcr4S19364.10, Jcr4S19377.10, Jcr4S19378.10, Jcr4S19380.10, Jcr4S19397.10, Jcr4S19397.30, Jcr4S19411.20, Jcr4S19421.10, Jcr4S19425.10, Jcr4S19432.20, Jcr4S19434.10,
Jcr4S19441.20, Jcr4S19448.10, Jcr4S19449.10, Jcr4S19458.10, Jcr4S19467.10, Jcr4S19468.10, Jcr4S19469.10, Jcr4S19477.10, Jcr4S19480.10, Jcr4S19502.10, Jcr4S19520.10, Jcr4S19529.10, Jcr4S19537.10, Jcr4S19550.10, Jcr4S19553.20, Jcr4S19558.10, Jcr4S19561.10, Jcr4S19569.10, Jcr4S19576.10, Jcr4S19578.20, Jcr4S19588.10, Jcr4S19595.10, Jcr4S19596.10, Jcr4S19599.10, Jcr4S19606.10,
Jcr4S19615.10, Jcr4S19620.20, Jcr4S19620.30, Jcr4S19623.20, Jcr4S19632.10, Jcr4S19638.20, Jcr4S19645.10, Jcr4S19646.10, Jcr4S19653.10, Jcr4S19653.20, Jcr4S19654.10, Jcr4S19662.20, Jcr4S19683.10, Jcr4S19688.20, Jcr4S19689.10, Jcr4S19694.10, Jcr4S19696.10, Jcr4S19703.10, Jcr4S19706.10, Jcr4S19708.20, Jcr4S19709.10, Jcr4S19714.10, Jcr4S19726.20, Jcr4S19727.10, Jcr4S19728.10,
Jcr4S19731.50, Jcr4S19737.10, Jcr4S19755.10, Jcr4S19763.20, Jcr4S19766.10, Jcr4S19769.10, Jcr4S19775.10, Jcr4S19776.10, Jcr4S19780.10, Jcr4S19792.20, Jcr4S19793.10, Jcr4S19794.20, Jcr4S19794.30, Jcr4S19795.10, Jcr4S19799.10, Jcr4S19803.20, Jcr4S19807.10, Jcr4S19808.30, Jcr4S19814.20, Jcr4S19827.30, Jcr4S19828.10, Jcr4S19837.10, Jcr4S19837.20, Jcr4S19844.10, Jcr4S19863.10,
Jcr4S19892.10, Jcr4S19906.10, Jcr4S19945.20, Jcr4S19946.10, Jcr4S19964.10, Jcr4S19978.10, Jcr4S19982.20, Jcr4S20003.20, Jcr4S20015.20, Jcr4S20021.10, Jcr4S20023.20, Jcr4S20028.20, Jcr4S20030.20, Jcr4S20032.10, Jcr4S20032.30, Jcr4S20034.20, Jcr4S20035.10, Jcr4S20040.20, Jcr4S20041.10, Jcr4S20042.50, Jcr4S20045.20, Jcr4S20048.10, Jcr4S20048.20, Jcr4S20048.30, Jcr4S20049.30,
Jcr4S20051.10, Jcr4S20056.20, Jcr4S20056.30, Jcr4S20056.40, Jcr4S20064.20, Jcr4S20066.30, Jcr4S20068.10, Jcr4S20068.20, Jcr4S20075.10, Jcr4S20075.20, Jcr4S20080.10, Jcr4S20092.10, Jcr4S20096.30, Jcr4S20106.10, Jcr4S20108.20, Jcr4S20109.10, Jcr4S20118.20, Jcr4S20120.10, Jcr4S20130.30, Jcr4S20130.40, Jcr4S20132.10, Jcr4S20134.10, Jcr4S20142.20, Jcr4S20142.30, Jcr4S20146.10,
Jcr4S20148.20, Jcr4S20150.10, Jcr4S20150.20, Jcr4S20160.20, Jcr4S20164.20, Jcr4S20167.20, Jcr4S20167.50, Jcr4S20175.30, Jcr4S20176.20, Jcr4S20188.10, Jcr4S20195.10, Jcr4S20196.10, Jcr4S20198.20, Jcr4S20200.10, Jcr4S20205.10, Jcr4S20207.20, Jcr4S20219.10, Jcr4S20220.20, Jcr4S20224.20, Jcr4S20227.10, Jcr4S20228.10, Jcr4S20229.10, Jcr4S20229.20, Jcr4S20237.10, Jcr4S20242.30,
Jcr4S20242.40, Jcr4S20246.30, Jcr4S20246.40, Jcr4S20246.60, Jcr4S20251.10, Jcr4S20253.20, Jcr4S20261.10, Jcr4S20266.20, Jcr4S20268.30, Jcr4S20269.10, Jcr4S20275.30, Jcr4S20276.20, Jcr4S20278.20, Jcr4S20279.20, Jcr4S20282.10, Jcr4S20284.10, Jcr4S20286.20, Jcr4S20286.30, Jcr4S20288.20, Jcr4S20292.20, Jcr4S20294.10, Jcr4S20295.10, Jcr4S20298.10, Jcr4S20300.10, Jcr4S20302.10,
Jcr4S20303.10, Jcr4S20303.20, Jcr4S20305.20, Jcr4S20307.20, Jcr4S20308.10, Jcr4S20309.20, Jcr4S20310.10, Jcr4S20312.20, Jcr4S20317.10, Jcr4S20325.10, Jcr4S20338.10, Jcr4S20339.10, Jcr4S20341.20, Jcr4S20348.30, Jcr4S20348.40, Jcr4S20350.10, Jcr4S20356.20, Jcr4S20357.10, Jcr4S20360.10, Jcr4S20367.10, Jcr4S20369.20, Jcr4S20372.30, Jcr4S20375.20, Jcr4S20378.20, Jcr4S20378.30,
Jcr4S20378.40, Jcr4S20379.20, Jcr4S20380.10, Jcr4S20385.10, Jcr4S20386.20, Jcr4S20387.10, Jcr4S20388.10, Jcr4S20388.30, Jcr4S20389.10, Jcr4S20390.10, Jcr4S20395.20, Jcr4S20396.10, Jcr4S20403.10, Jcr4S20404.10, Jcr4S20412.10, Jcr4S20416.20, Jcr4S20426.20, Jcr4S20427.20, Jcr4S20428.10, Jcr4S20457.10, Jcr4S20458.20, Jcr4S20464.20, Jcr4S20465.20, Jcr4S20467.40, Jcr4S20475.10,
Jcr4S20478.10, Jcr4S20484.10, Jcr4S20487.20, Jcr4S20506.10, Jcr4S20507.10, Jcr4S20509.20, Jcr4S20518.20, Jcr4S20522.10, Jcr4S20522.20, Jcr4S20529.10, Jcr4S20531.10, Jcr4S20531.30, Jcr4S20535.10, Jcr4S20539.10, Jcr4S20543.10, Jcr4S20554.10, Jcr4S20554.20, Jcr4S20557.10, Jcr4S20566.20, Jcr4S20571.20, Jcr4S20578.10, Jcr4S20580.10, Jcr4S20583.20, Jcr4S20587.10, Jcr4S20587.20,
Jcr4S20588.30, Jcr4S20589.20, Jcr4S20594.20, Jcr4S20596.20, Jcr4S20607.20, Jcr4S20613.10, Jcr4S20619.10, Jcr4S20622.10, Jcr4S20625.10, Jcr4S20626.10, Jcr4S20632.20, Jcr4S20633.10, Jcr4S20636.10, Jcr4S20641.20, Jcr4S20641.50, Jcr4S20641.70, Jcr4S20652.10, Jcr4S20654.30, Jcr4S20659.30, Jcr4S20677.10, Jcr4S20682.30, Jcr4S20682.40, Jcr4S20709.10, Jcr4S20721.10, Jcr4S20723.10,
Jcr4S20728.10, Jcr4S20728.30, Jcr4S20728.40, Jcr4S20733.20, Jcr4S20735.10, Jcr4S20737.50, Jcr4S20737.60, Jcr4S20743.10, Jcr4S20749.20, Jcr4S20755.20, Jcr4S20773.20, Jcr4S20781.10, Jcr4S20785.10, Jcr4S20794.20, Jcr4S20806.10, Jcr4S20810.10, Jcr4S20818.10, Jcr4S20820.10, Jcr4S20825.20, Jcr4S20839.30, Jcr4S20839.40, Jcr4S20841.10, Jcr4S20848.20, Jcr4S20853.10, Jcr4S20853.40,
Jcr4S20858.10, Jcr4S20871.10, Jcr4S20885.30, Jcr4S20889.20, Jcr4S20901.10, Jcr4S20902.10, Jcr4S20916.20, Jcr4S20929.20, Jcr4S20941.30, Jcr4S20950.20, Jcr4S20957.10, Jcr4S20972.20, Jcr4S20976.10, Jcr4S20983.10, Jcr4S20991.10, Jcr4S20991.20, Jcr4S21004.10, Jcr4S21006.10, Jcr4S21012.10, Jcr4S21016.20, Jcr4S21018.10, Jcr4S21026.30, Jcr4S21036.20, Jcr4S21038.20, Jcr4S21042.10,
Jcr4S21054.10, Jcr4S21083.10, Jcr4S21098.10, Jcr4S21099.10, Jcr4S21108.10, Jcr4S21110.20, Jcr4S21111.20, Jcr4S21119.20, Jcr4S21141.10, Jcr4S21144.20, Jcr4S21146.20, Jcr4S21151.20, Jcr4S21164.10, Jcr4S21168.30, Jcr4S21193.10, Jcr4S21200.20, Jcr4S21207.10, Jcr4S21215.10, Jcr4S21220.20, Jcr4S21237.10, Jcr4S21241.10, Jcr4S21249.10, Jcr4S21250.10, Jcr4S21263.10, Jcr4S21263.20,
Jcr4S21270.20, Jcr4S21270.30, Jcr4S21276.10, Jcr4S21278.20, Jcr4S21283.30, Jcr4S21284.30, Jcr4S21287.10, Jcr4S21288.10, Jcr4S21289.10, Jcr4S21290.20, Jcr4S21293.10, Jcr4S21293.30, Jcr4S21294.40, Jcr4S21295.10, Jcr4S21297.10, Jcr4S21299.10, Jcr4S21299.20, Jcr4S21303.10, Jcr4S21307.20, Jcr4S21312.10, Jcr4S21318.20, Jcr4S21323.10, Jcr4S21323.20, Jcr4S21325.40, Jcr4S21338.20,
Jcr4S21343.10, Jcr4S21344.30, Jcr4S21348.10, Jcr4S21348.20, Jcr4S21352.10, Jcr4S21353.10, Jcr4S21357.10, Jcr4S21358.20, Jcr4S21362.10, Jcr4S21365.10, Jcr4S21368.30, Jcr4S21369.10, Jcr4S21369.20, Jcr4S21370.20, Jcr4S21378.20, Jcr4S21382.10, Jcr4S21382.20, Jcr4S21383.20, Jcr4S21388.20, Jcr4S21388.30, Jcr4S21403.10, Jcr4S21405.30, Jcr4S21406.10, Jcr4S21416.20, Jcr4S21432.10,
Jcr4S21433.30, Jcr4S21443.20, Jcr4S21445.10, Jcr4S21452.10, Jcr4S21453.10, Jcr4S21462.30, Jcr4S21465.30, Jcr4S21479.10, Jcr4S21480.20, Jcr4S21485.20, Jcr4S21493.20, Jcr4S21498.10, Jcr4S21506.10, Jcr4S21507.20, Jcr4S21507.30, Jcr4S21512.20, Jcr4S21512.50, Jcr4S21514.20, Jcr4S21514.30, Jcr4S21519.20, Jcr4S21522.10, Jcr4S21525.10, Jcr4S21525.20, Jcr4S21525.30, Jcr4S21527.20,
Jcr4S21535.20, Jcr4S21539.10, Jcr4S21539.20, Jcr4S21542.20, Jcr4S21543.10, Jcr4S21548.20, Jcr4S21549.10, Jcr4S21550.20, Jcr4S21553.30, Jcr4S21554.10, Jcr4S21557.10, Jcr4S21558.10, Jcr4S21564.10, Jcr4S21576.20, Jcr4S21580.20, Jcr4S21594.10, Jcr4S21596.10, Jcr4S21600.20, Jcr4S21602.20, Jcr4S21605.10, Jcr4S21606.10, Jcr4S21609.10, Jcr4S21622.10, Jcr4S21627.10, Jcr4S21629.10,
Jcr4S21631.20, Jcr4S21680.10, Jcr4S21693.10, Jcr4S21697.10, Jcr4S21705.10, Jcr4S21783.10, Jcr4S21860.10, Jcr4S21920.20, Jcr4S21924.10, Jcr4S21935.10, Jcr4S21938.40, Jcr4S21961.10, Jcr4S21982.10, Jcr4S21985.10, Jcr4S21996.10, Jcr4S22001.10, Jcr4S22003.10, Jcr4S22003.30, Jcr4S22004.20, Jcr4S22016.20, Jcr4S22035.10, Jcr4S22036.10, Jcr4S22045.10, Jcr4S22050.10, Jcr4S22109.10,
Jcr4S22120.10, Jcr4S22168.10, Jcr4S22169.20, Jcr4S22171.20, Jcr4S22182.10, Jcr4S22182.20, Jcr4S22238.20, Jcr4S22248.10, Jcr4S22297.10, Jcr4S22309.10, Jcr4S22313.10, Jcr4S22313.20, Jcr4S22334.10, Jcr4S22338.10, Jcr4S22350.10, Jcr4S22380.10, Jcr4S22388.10, Jcr4S22395.10, Jcr4S22420.10, Jcr4S22446.10, Jcr4S22492.20, Jcr4S22550.10, Jcr4S22563.10, Jcr4S22569.10, Jcr4S22578.10,
Jcr4S22584.10, Jcr4S22592.10, Jcr4S22592.20, Jcr4S22614.30, Jcr4S22624.10, Jcr4S22642.10, Jcr4S22646.10, Jcr4S22663.10, Jcr4S22672.10, Jcr4S22707.10, Jcr4S22712.10, Jcr4S22720.10, Jcr4S22720.20, Jcr4S22721.10, Jcr4S22730.10, Jcr4S22732.10, Jcr4S22737.20, Jcr4S22749.10, Jcr4S22775.10, Jcr4S22791.10, Jcr4S22855.10, Jcr4S22870.20, Jcr4S22876.20, Jcr4S22896.10, Jcr4S22963.20,
Jcr4S23001.10, Jcr4S23025.10, Jcr4S23034.10, Jcr4S23039.10, Jcr4S23059.10, Jcr4S23076.10, Jcr4S23078.10, Jcr4S23079.20, Jcr4S23086.10, Jcr4S23090.10, Jcr4S23097.10, Jcr4S23104.10, Jcr4S23109.10, Jcr4S23113.20, Jcr4S23118.10, Jcr4S23122.10, Jcr4S23138.20, Jcr4S23153.10, Jcr4S23155.10, Jcr4S23161.10, Jcr4S23170.10, Jcr4S23174.10, Jcr4S23187.10, Jcr4S23193.10, Jcr4S23198.20,
Jcr4S23202.10, Jcr4S23213.10, Jcr4S23214.10, Jcr4S23221.10, Jcr4S23308.10, Jcr4S23319.10, Jcr4S23324.10, Jcr4S23352.10, Jcr4S23356.10, Jcr4S23363.10, Jcr4S23398.10, Jcr4S23445.10, Jcr4S23455.10, Jcr4S23476.10, Jcr4S23505.10, Jcr4S23516.10, Jcr4S23534.10, Jcr4S23555.10, Jcr4S23559.10, Jcr4S23625.10, Jcr4S23691.10, Jcr4S23701.10, Jcr4S23792.10, Jcr4S23811.10, Jcr4S23831.10,
Jcr4S23844.10, Jcr4S23844.20, Jcr4S23897.10, Jcr4S23959.10, Jcr4S23975.10, Jcr4S24011.10, Jcr4S24062.10, Jcr4S24070.40, Jcr4S24119.10, Jcr4S24119.20, Jcr4S24221.10, Jcr4S24227.10, Jcr4S24239.10, Jcr4S24250.10, Jcr4S24285.10, Jcr4S24290.20, Jcr4S24294.10, Jcr4S24311.10, Jcr4S24351.10, Jcr4S24365.10, Jcr4S24397.10, Jcr4S24446.20, Jcr4S24467.10, Jcr4S24486.10, Jcr4S24487.20,
Jcr4S24487.30, Jcr4S24491.10, Jcr4S24492.10, Jcr4S24498.10, Jcr4S24501.10, Jcr4S24512.10, Jcr4S24512.20, Jcr4S24546.20, Jcr4S24568.10, Jcr4S24580.10, Jcr4S24598.20, Jcr4S24605.10, Jcr4S24606.10, Jcr4S24607.10, Jcr4S24608.10, Jcr4S24621.10, Jcr4S24642.10, Jcr4S24664.10, Jcr4S24672.10, Jcr4S24677.10, Jcr4S24699.10, Jcr4S24700.10, Jcr4S24719.10, Jcr4S24719.20, Jcr4S24769.10,
Jcr4S24799.10, Jcr4S24804.10, Jcr4S24812.10, Jcr4S24821.10, Jcr4S24827.10, Jcr4S24828.10, Jcr4S24886.20, Jcr4S24900.10, Jcr4S24909.10, Jcr4S24911.10, Jcr4S24926.10, Jcr4S24937.30, Jcr4S24938.10, Jcr4S24953.10, Jcr4S24954.10, Jcr4S24993.30, Jcr4S24994.10, Jcr4S25001.10, Jcr4S25011.10, Jcr4S25017.10, Jcr4S25024.10, Jcr4S25024.20, Jcr4S25035.10, Jcr4S25050.10, Jcr4S25051.10,
Jcr4S25056.10, Jcr4S25082.10, Jcr4S25099.10, Jcr4S25100.10, Jcr4S25112.10, Jcr4S25113.10, Jcr4S25130.10, Jcr4S25161.20, Jcr4S25166.10, Jcr4S25191.10, Jcr4S25217.10, Jcr4S25232.10, Jcr4S25247.10, Jcr4S25247.20, Jcr4S25255.10, Jcr4S25260.10, Jcr4S25262.10, Jcr4S25262.20, Jcr4S25268.10, Jcr4S25287.10, Jcr4S25289.10, Jcr4S25291.10, Jcr4S25316.10, Jcr4S25362.10, Jcr4S25390.10,
Jcr4S25402.10, Jcr4S25415.10, Jcr4S25416.20, Jcr4S25426.10, Jcr4S25442.10, Jcr4S25463.10, Jcr4S25467.10, Jcr4S25474.10, Jcr4S25476.10, Jcr4S25481.10, Jcr4S25481.20, Jcr4S25489.10, Jcr4S25493.10, Jcr4S25498.10, Jcr4S25516.20, Jcr4S25527.10, Jcr4S25534.10, Jcr4S25599.10, Jcr4S25646.10, Jcr4S25656.10, Jcr4S25671.20, Jcr4S25684.10, Jcr4S25695.20, Jcr4S25697.10, Jcr4S25702.10,
Jcr4S25727.20, Jcr4S25739.10, Jcr4S25740.10, Jcr4S25747.10, Jcr4S25759.10, Jcr4S25759.40, Jcr4S25763.10, Jcr4S25764.10, Jcr4S25785.10, Jcr4S25788.20, Jcr4S25791.20, Jcr4S25797.10, Jcr4S25805.10, Jcr4S25815.10, Jcr4S25831.10, Jcr4S25839.10, Jcr4S25842.10, Jcr4S25848.10, Jcr4S25848.20, Jcr4S25852.10, Jcr4S25861.20, Jcr4S25878.10, Jcr4S25878.20, Jcr4S25913.10, Jcr4S25913.20,
Jcr4S25928.10, Jcr4S25931.20, Jcr4S25937.10, Jcr4S25941.20, Jcr4S25943.10, Jcr4S25951.20, Jcr4S25955.20, Jcr4S25960.10, Jcr4S25964.30, Jcr4S25967.20, Jcr4S25975.10, Jcr4S25975.20, Jcr4S25978.10, Jcr4S25980.10, Jcr4S25984.10, Jcr4S26005.10, Jcr4S26015.10, Jcr4S26024.10, Jcr4S26025.10, Jcr4S26032.10, Jcr4S26044.10, Jcr4S26056.10, Jcr4S26061.10, Jcr4S26065.10, Jcr4S26065.20,
Jcr4S26071.10, Jcr4S26082.20, Jcr4S26086.10, Jcr4S26090.30, Jcr4S26098.30, Jcr4S26105.10, Jcr4S26111.10, Jcr4S26116.20, Jcr4S26117.10, Jcr4S26128.10, Jcr4S26135.10, Jcr4S26141.10, Jcr4S26143.10, Jcr4S26146.10, Jcr4S26148.10, Jcr4S26149.20, Jcr4S26150.10, Jcr4S26152.10, Jcr4S26162.10, Jcr4S26164.20, Jcr4S26164.30, Jcr4S26172.10, Jcr4S26184.20, Jcr4S26185.10, Jcr4S26187.10,
Jcr4S26191.10, Jcr4S26214.20, Jcr4S26217.20, Jcr4S26218.10, Jcr4S26224.10, Jcr4S26227.10, Jcr4S26228.10, Jcr4S26233.10, Jcr4S26236.20, Jcr4S26237.10, Jcr4S26247.10, Jcr4S26247.30, Jcr4S26248.10, Jcr4S26254.10, Jcr4S26260.20, Jcr4S26268.10, Jcr4S26298.10, Jcr4S26321.10, Jcr4S26374.10, Jcr4S26377.10, Jcr4S26380.10, Jcr4S26385.10, Jcr4S26388.10, Jcr4S26399.10, Jcr4S26403.20,
Jcr4S26407.40, Jcr4S26409.10, Jcr4S26411.10, Jcr4S26415.10, Jcr4S26427.10, Jcr4S26443.20, Jcr4S26468.10, Jcr4S26473.20, Jcr4S26479.10, Jcr4S26484.10, Jcr4S26500.10, Jcr4S26504.10, Jcr4S26505.10, Jcr4S26521.20, Jcr4S26521.30, Jcr4S26529.20, Jcr4S26531.20, Jcr4S26535.10, Jcr4S26536.10, Jcr4S26536.30, Jcr4S26537.20, Jcr4S26539.20, Jcr4S26547.20, Jcr4S26551.10, Jcr4S26555.10,
Jcr4S26557.10, Jcr4S26560.10, Jcr4S26565.30, Jcr4S26565.40, Jcr4S26565.50, Jcr4S26565.60, Jcr4S26568.10, Jcr4S26568.30, Jcr4S26569.10, Jcr4S26577.20, Jcr4S26582.10, Jcr4S26589.20, Jcr4S26600.20, Jcr4S26600.30, Jcr4S26603.20, Jcr4S26606.10, Jcr4S26607.20, Jcr4S26608.10, Jcr4S26610.10, Jcr4S26612.10, Jcr4S26619.30, Jcr4S26619.50, Jcr4S26625.10, Jcr4S26626.20, Jcr4S26630.20,
Jcr4S26648.30, Jcr4S26649.10, Jcr4S26651.10, Jcr4S26669.10, Jcr4S26671.10, Jcr4S26686.10, Jcr4S26686.30, Jcr4S26691.10, Jcr4S26692.10, Jcr4S26693.10, Jcr4S26695.10, Jcr4S26696.10, Jcr4S26697.10, Jcr4S26699.10, Jcr4S26703.10, Jcr4S26704.10, Jcr4S26704.30, Jcr4S26709.10, Jcr4S26715.10, Jcr4S26717.10, Jcr4S26717.20, Jcr4S26723.20, Jcr4S26742.10, Jcr4S26745.10, Jcr4S26755.10,
Jcr4S26755.20, Jcr4S26762.10, Jcr4S26774.10, Jcr4S26777.20, Jcr4S26780.10, Jcr4S26780.20, Jcr4S26788.10, Jcr4S26791.10, Jcr4S26796.10, Jcr4S26796.30, Jcr4S26802.20, Jcr4S26802.40, Jcr4S26809.20, Jcr4S26809.30, Jcr4S26810.20, Jcr4S26810.40, Jcr4S26810.50, Jcr4S26811.10, Jcr4S26811.20, Jcr4S26815.10, Jcr4S26817.10, Jcr4S26817.30, Jcr4S26819.20, Jcr4S26821.10, Jcr4S26831.20,
Jcr4S26834.10, Jcr4S26835.10, Jcr4S26836.20, Jcr4S26845.20, Jcr4S26846.20, Jcr4S26849.20, Jcr4S26854.10, Jcr4S26854.20, Jcr4S26855.20, Jcr4S26857.20, Jcr4S26860.20, Jcr4S26860.40, Jcr4S26863.10, Jcr4S26864.10, Jcr4S26864.20, Jcr4S26865.20, Jcr4S26875.10, Jcr4S26883.10, Jcr4S26884.20, Jcr4S26892.10, Jcr4S26892.20, Jcr4S26894.20, Jcr4S26897.20, Jcr4S26902.10, Jcr4S26903.10,
Jcr4S26904.10, Jcr4S26905.20, Jcr4S26910.10, Jcr4S26918.20, Jcr4S26925.20, Jcr4S26931.10, Jcr4S26937.20, Jcr4S26938.10, Jcr4S26940.10, Jcr4S26944.30, Jcr4S26946.20, Jcr4S26948.10, Jcr4S26952.10, Jcr4S26956.20, Jcr4S26957.10, Jcr4S26960.20, Jcr4S26962.10, Jcr4S26963.10, Jcr4S26964.10, Jcr4S26965.10, Jcr4S26972.20, Jcr4S26974.10, Jcr4S26975.10, Jcr4S26977.10, Jcr4S26978.10,
Jcr4S26981.10, Jcr4S26981.20, Jcr4S26993.20, Jcr4S27000.10, Jcr4S27005.10, Jcr4S27007.10, Jcr4S27008.10, Jcr4S27009.10, Jcr4S27011.10, Jcr4S27018.10, Jcr4S27018.20, Jcr4S27019.10, Jcr4S27027.20, Jcr4S27027.30, Jcr4S27032.30, Jcr4S27035.10, Jcr4S27049.10, Jcr4S27054.30, Jcr4S27061.10, Jcr4S27062.10, Jcr4S27062.20, Jcr4S27065.20, Jcr4S27066.10, Jcr4S27067.10, Jcr4S27075.30,
Jcr4S27081.20, Jcr4S27083.10, Jcr4S27089.10, Jcr4S27090.30, Jcr4S27090.40, Jcr4S27091.10, Jcr4S27110.10, Jcr4S27117.20, Jcr4S27119.10, Jcr4S27123.20, Jcr4S27124.10, Jcr4S27130.10, Jcr4S27133.10, Jcr4S27142.10, Jcr4S27143.10, Jcr4S27146.30, Jcr4S27155.20, Jcr4S27171.20, Jcr4S27172.10, Jcr4S27176.20, Jcr4S27179.20, Jcr4S27185.10, Jcr4S27233.20, Jcr4S27235.10, Jcr4S27247.10,
Jcr4S27259.10, Jcr4S27263.10, Jcr4S27271.10, Jcr4S27277.20, Jcr4S27299.30, Jcr4S27310.10, Jcr4S27314.10, Jcr4S27319.10, Jcr4S27322.10, Jcr4S27323.10, Jcr4S27324.20, Jcr4S27329.10, Jcr4S27341.10, Jcr4S27343.10, Jcr4S27349.10, Jcr4S27349.40, Jcr4S27358.10, Jcr4S27365.20, Jcr4S27372.10, Jcr4S27372.20, Jcr4S27373.20, Jcr4S27376.10, Jcr4S27380.10, Jcr4S27380.20, Jcr4S27386.20,
Jcr4S27392.10, Jcr4S27393.10, Jcr4S27413.10, Jcr4S27428.20, Jcr4S27437.10, Jcr4S27437.20, Jcr4S27445.10, Jcr4S27472.10, Jcr4S27493.10, Jcr4S27532.10, Jcr4S27537.10, Jcr4S27538.10, Jcr4S27538.20, Jcr4S27539.20, Jcr4S27539.40, Jcr4S27554.20, Jcr4S27571.20, Jcr4S27593.10, Jcr4S27611.10, Jcr4S27615.20, Jcr4S27616.10, Jcr4S27618.10, Jcr4S27621.10, Jcr4S27667.30, Jcr4S27694.10,
Jcr4S27704.10, Jcr4S27719.20, Jcr4S27728.10, Jcr4S27730.10, Jcr4S27736.10, Jcr4S27748.10, Jcr4S27754.10, Jcr4S27769.10, Jcr4S27783.10, Jcr4S27783.20, Jcr4S27788.10, Jcr4S27794.20, Jcr4S27795.10, Jcr4S27811.10, Jcr4S27816.20, Jcr4S27827.10, Jcr4S27843.20, Jcr4S27846.10, Jcr4S27862.40, Jcr4S27876.20, Jcr4S27876.30, Jcr4S27906.10, Jcr4S27917.20, Jcr4S27920.10, Jcr4S27920.30,
Jcr4S27925.20, Jcr4S27937.10, Jcr4S27955.20, Jcr4S27964.10, Jcr4S27965.20, Jcr4S27977.10, Jcr4S27979.10, Jcr4S27980.10, Jcr4S27982.10, Jcr4S28015.10, Jcr4S28018.20, Jcr4S28051.10, Jcr4S28058.10, Jcr4S28060.10, Jcr4S28068.10, Jcr4S28076.10, Jcr4S28077.10, Jcr4S28079.20, Jcr4S28086.10, Jcr4S28102.10, Jcr4S28112.10, Jcr4S28117.10, Jcr4S28123.20, Jcr4S28133.20, Jcr4S28144.10,
Jcr4S28160.20, Jcr4S28161.10, Jcr4S28172.20, Jcr4S28176.20, Jcr4S28177.20, Jcr4S28183.30, Jcr4S28196.10, Jcr4S28224.10, Jcr4S28229.10, Jcr4S28232.20, Jcr4S28235.20, Jcr4S28236.10, Jcr4S28238.10, Jcr4S28244.20, Jcr4S28245.10, Jcr4S28245.20, Jcr4S28248.10, Jcr4S28250.20, Jcr4S28251.10, Jcr4S28254.10, Jcr4S28256.20, Jcr4S28258.20, Jcr4S28262.20, Jcr4S28265.10, Jcr4S28268.10,
Jcr4S28270.10, Jcr4S28273.10, Jcr4S28275.10, Jcr4S28275.20, Jcr4S28276.10, Jcr4S28278.20, Jcr4S28281.10, Jcr4S28281.20, Jcr4S28293.10, Jcr4S28294.10, Jcr4S28298.10, Jcr4S28298.20, Jcr4S28299.30, Jcr4S28299.60, Jcr4S28307.10, Jcr4S28312.20, Jcr4S28312.30, Jcr4S28320.10, Jcr4S28321.10, Jcr4S28322.20, Jcr4S28323.10, Jcr4S28330.10, Jcr4S28332.20, Jcr4S28332.30, Jcr4S28333.20,
Jcr4S28334.10, Jcr4S28343.10, Jcr4S28347.20, Jcr4S28349.10, Jcr4S28352.10, Jcr4S28353.30, Jcr4S28359.20, Jcr4S28359.30, Jcr4S28363.20, Jcr4S28370.20, Jcr4S28371.10, Jcr4S28375.10, Jcr4S28376.20, Jcr4S28387.20, Jcr4S28395.20, Jcr4S28408.20, Jcr4S28409.10, Jcr4S28422.40, Jcr4S28423.30, Jcr4S28428.10, Jcr4S28428.30, Jcr4S28435.10, Jcr4S28444.10, Jcr4S28454.10, Jcr4S28459.20,
Jcr4S28469.20, Jcr4S28501.20, Jcr4S28501.30, Jcr4S28516.10, Jcr4S28516.20, Jcr4S28520.10, Jcr4S28520.20, Jcr4S28526.20, Jcr4S28528.10, Jcr4S28528.20, Jcr4S28531.10, Jcr4S28534.10, Jcr4S28536.20, Jcr4S28536.30, Jcr4S28555.10, Jcr4S28557.10, Jcr4S28561.20, Jcr4S28563.20, Jcr4S28564.20, Jcr4S28569.10, Jcr4S28583.20, Jcr4S28585.10, Jcr4S28586.10, Jcr4S28611.10, Jcr4S28623.10,
Jcr4S28628.20, Jcr4S28629.20, Jcr4S28645.10, Jcr4S28656.20, Jcr4S28663.10, Jcr4U28769.10, Jcr4U28791.10, Jcr4U28828.10, Jcr4U28836.10, Jcr4U28848.30, Jcr4U28853.20, Jcr4U28862.10, Jcr4U28867.10, Jcr4U28869.10, Jcr4U28871.30, Jcr4U28880.20, Jcr4U28881.20, Jcr4U28886.10, Jcr4U28893.20, Jcr4U28894.20, Jcr4U28896.30, Jcr4U28901.20, Jcr4U28901.40, Jcr4U28911.10, Jcr4U28911.20,
Jcr4U28912.20, Jcr4U28917.20, Jcr4U28921.10, Jcr4U28922.20, Jcr4U28930.20, Jcr4U28931.20, Jcr4U28933.10, Jcr4U28941.30, Jcr4U28946.20, Jcr4U28951.10, Jcr4U28952.10, Jcr4U28952.20, Jcr4U28954.10, Jcr4U28955.10, Jcr4U28958.20, Jcr4U28960.10, Jcr4U28960.20, Jcr4U28964.10, Jcr4U28973.10, Jcr4U28974.20, Jcr4U28976.20, Jcr4U28979.10, Jcr4U28979.20, Jcr4U28983.20, Jcr4U28984.20,
Jcr4U28990.20, Jcr4U28993.10, Jcr4U28998.20, Jcr4U28999.10, Jcr4U28999.20, Jcr4U29000.10, Jcr4U29000.20, Jcr4U29002.20, Jcr4U29018.20, Jcr4U29019.20, Jcr4U29020.10, Jcr4U29023.20, Jcr4U29028.20, Jcr4U29030.20, Jcr4U29035.20, Jcr4U29036.10, Jcr4U29037.20, Jcr4U29037.30, Jcr4U29038.20, Jcr4U29038.50, Jcr4U29043.10, Jcr4U29044.20, Jcr4U29046.10, Jcr4U29046.40, Jcr4U29048.20,
Jcr4U29051.10, Jcr4U29053.20, Jcr4U29061.10, Jcr4U29062.10, Jcr4U29067.10, Jcr4U29067.20, Jcr4U29076.10, Jcr4U29089.10, Jcr4U29105.20, Jcr4U29109.10, Jcr4U29112.10, Jcr4U29112.20, Jcr4U29112.30, Jcr4U29118.20, Jcr4U29119.10, Jcr4U29119.20, Jcr4U29119.30, Jcr4U29121.20, Jcr4U29126.10, Jcr4U29139.10, Jcr4U29147.10, Jcr4U29153.10, Jcr4U29164.10, Jcr4U29166.10, Jcr4U29167.10,
Jcr4U29179.20, Jcr4U29182.30, Jcr4U29185.20, Jcr4U29187.20, Jcr4U29189.20, Jcr4U29190.30, Jcr4U29191.10, Jcr4U29193.10, Jcr4U29200.20, Jcr4U29203.10, Jcr4U29205.20, Jcr4U29216.10, Jcr4U29220.10, Jcr4U29222.10, Jcr4U29224.20, Jcr4U29226.20, Jcr4U29226.30, Jcr4U29232.10, Jcr4U29268.10, Jcr4U29273.10, Jcr4U29275.10, Jcr4U29304.10, Jcr4U29314.10, Jcr4U29320.20, Jcr4U29321.10,
Jcr4U29322.10, Jcr4U29325.10, Jcr4U29329.10, Jcr4U29335.10, Jcr4U29336.10, Jcr4U29337.10, Jcr4U29344.10, Jcr4U29347.10, Jcr4U29350.10, Jcr4U29358.10, Jcr4U29368.10, Jcr4U29369.20, Jcr4U29378.20, Jcr4U29390.10, Jcr4U29391.10, Jcr4U29405.10, Jcr4U29405.20, Jcr4U29412.10, Jcr4U29412.20, Jcr4U29413.10, Jcr4U29418.30, Jcr4U29419.10, Jcr4U29423.20, Jcr4U29424.10, Jcr4U29429.20,
Jcr4U29430.10, Jcr4U29432.10, Jcr4U29432.20, Jcr4U29433.30, Jcr4U29438.10, Jcr4U29439.10, Jcr4U29439.20, Jcr4U29439.30, Jcr4U29440.20, Jcr4U29441.10, Jcr4U29441.30, Jcr4U29442.20, Jcr4U29443.10, Jcr4U29443.20, Jcr4U29443.30, Jcr4U29481.20, Jcr4U29548.20, Jcr4U29594.10, Jcr4U29648.10, Jcr4U29664.10, Jcr4U29686.10, Jcr4U29689.10, Jcr4U29692.10, Jcr4U29709.20, Jcr4U29711.10,
Jcr4U29713.10, Jcr4U29715.10, Jcr4U29716.10, Jcr4U29717.20, Jcr4U29722.20, Jcr4U29723.10, Jcr4U29734.10, Jcr4U29769.10, Jcr4U29822.10, Jcr4U29824.10, Jcr4U29827.10, Jcr4U29828.10, Jcr4U29833.10, Jcr4U29843.20, Jcr4U29846.10, Jcr4U29847.10, Jcr4U29848.10, Jcr4U29851.10, Jcr4U29854.10, Jcr4U29858.10, Jcr4U29862.10, Jcr4U29862.20, Jcr4U29873.30, Jcr4U29874.20, Jcr4U29876.40,
Jcr4U29880.10, Jcr4U29883.30, Jcr4U29884.10, Jcr4U29884.20, Jcr4U29885.10, Jcr4U29891.10, Jcr4U29904.10, Jcr4U29904.20, Jcr4U29908.10, Jcr4U29910.20, Jcr4U29913.10, Jcr4U29913.20, Jcr4U29914.20, Jcr4U29920.10, Jcr4U29921.20, Jcr4U29923.10, Jcr4U29924.20, Jcr4U29925.10, Jcr4U29925.20, Jcr4U29926.10, Jcr4U29933.10, Jcr4U29933.20, Jcr4U29946.10, Jcr4U29947.10, Jcr4U30060.10,
Jcr4U30137.10, Jcr4U30167.10, Jcr4U30192.10, Jcr4U30276.10, Jcr4U30380.10, Jcr4U30386.10, Jcr4U30425.10, Jcr4U30428.10, Jcr4U30434.10, Jcr4U30466.10, Jcr4U30468.20, Jcr4U30492.10, Jcr4U30494.10, Jcr4U30494.20, Jcr4U30501.10, Jcr4U30509.10, Jcr4U30517.10, Jcr4U30576.10, Jcr4U30580.10, Jcr4U30588.10, Jcr4U30601.10, Jcr4U30620.10, Jcr4U30650.20, Jcr4U30654.20, Jcr4U30670.10,
Jcr4U30680.10, Jcr4U30704.10, Jcr4U30706.10, Jcr4U30732.10, Jcr4U30757.10, Jcr4U30765.10, Jcr4U30767.20, Jcr4U30772.20, Jcr4U30775.10, Jcr4U30797.20, Jcr4U30799.10, Jcr4U30800.10, Jcr4U30801.20, Jcr4U30807.10, Jcr4U30808.10, Jcr4U30809.20, Jcr4U30822.10, Jcr4U30824.10, Jcr4U30825.10, Jcr4U30831.20, Jcr4U30847.20, Jcr4U30852.10, Jcr4U30856.10, Jcr4U30877.10, Jcr4U30881.10,
Jcr4U30883.10, Jcr4U30889.10, Jcr4U30891.10, Jcr4U30900.10, Jcr4U30913.10, Jcr4U30916.30, Jcr4U30923.10, Jcr4U30932.10, Jcr4U30939.10, Jcr4U30940.10, Jcr4U30942.30, Jcr4U30950.10, Jcr4U30955.10, Jcr4U30956.10, Jcr4U30956.20, Jcr4U30957.10, Jcr4U30958.10, Jcr4U30961.10, Jcr4U30965.20, Jcr4U30967.10, Jcr4U30969.10, Jcr4U30970.20, Jcr4U30979.10, Jcr4U30981.10, Jcr4U30987.20,
Jcr4U30989.30, Jcr4U30992.20, Jcr4U30995.20, Jcr4U30996.10, Jcr4U30998.10, Jcr4U31002.20, Jcr4U31005.20, Jcr4U31005.50, Jcr4U31005.70, Jcr4U31009.20, Jcr4U31010.10, Jcr4U31011.40, Jcr4U31013.10, Jcr4U31014.10, Jcr4U31017.10, Jcr4U31019.10, Jcr4U31021.40, Jcr4U31021.50, Jcr4U31025.20, Jcr4U31035.10, Jcr4U31037.10, Jcr4U31039.10, Jcr4U31040.10, Jcr4U31040.20, Jcr4U31041.20,
Jcr4U31042.10, Jcr4U31042.20, Jcr4U31044.10, Jcr4U31045.10, Jcr4U31047.10, Jcr4U31050.30, Jcr4U31059.10, Jcr4U31060.10, Jcr4U31060.20, Jcr4U31062.20, Jcr4U31068.10, Jcr4U31068.20, Jcr4U31071.20, Jcr4U31071.30, Jcr4U31072.20, Jcr4U31082.20, Jcr4U31082.30, Jcr4U31087.20, Jcr4U31106.10, Jcr4U31109.30, Jcr4U31112.10, Jcr4U31115.10, Jcr4U31121.10, Jcr4U31130.10, Jcr4U31136.10,
Jcr4U31138.30, Jcr4U31148.10, Jcr4U31149.10, Jcr4U31152.10, Jcr4U31166.20, Jcr4U31171.10, Jcr4U31173.10, Jcr4U31178.10, Jcr4U31180.20, Jcr4U31181.20, Jcr4U31184.20, Jcr4U31193.10, Jcr4U31197.10, Jcr4U31209.10, Jcr4U31210.20, Jcr4U31211.10, Jcr4U31222.10, Jcr4U31226.10, Jcr4U31229.20, Jcr4U31238.20, Jcr4U31242.20, Jcr4U31244.10, Jcr4U31256.10, Jcr4U31259.10, Jcr4U31266.10,
Jcr4U31278.10, Jcr4U31286.10, Jcr4U31297.10, Jcr4U31301.20, Jcr4U31308.10, Jcr4U31311.10, Jcr4U31316.10, Jcr4U31326.10, Jcr4U31339.10, Jcr4U31342.10, Jcr4U31346.10, Jcr4U31348.10, Jcr4U31355.20, Jcr4U31358.20, Jcr4U31366.10, Jcr4U31370.20, Jcr4U31370.30, Jcr4U31376.10, Jcr4U31380.10, Jcr4U31396.10, Jcr4U31396.20, Jcr4U31403.10, Jcr4U31415.20, Jcr4U31421.10, Jcr4U31424.10,
Jcr4U31434.20, Jcr4U31443.10, Jcr4U31454.10, Jcr4U31461.10, Jcr4U31488.20, Jcr4U31499.10, Jcr4U31519.20, Jcr4U31523.10, Jcr4U31533.10, Jcr4U31545.10, Jcr4U31552.10, Jcr4U31554.20, Jcr4U31569.10, Jcr4U31584.10, Jcr4U31587.10, Jcr4U31595.10, Jcr4U31597.10, Jcr4U31600.10, Jcr4U31604.10, Jcr4U31632.10, Jcr4U31633.10, Jcr4U31639.10, Jcr4U31642.10, Jcr4U31652.10, Jcr4U31662.10,
Jcr4U31665.10, Jcr4U31665.20, Jcr4U31676.10, Jcr4U31678.10, Jcr4U31682.10, Jcr4U31694.10, Jcr4U31725.10, Jcr4U31730.10, Jcr4U31747.20, Jcr4U31750.10, Jcr4U31756.10, Jcr4U31761.10, Jcr4U31762.20, Jcr4U31790.10, Jcr4U31816.20, Jcr4U31841.10, Jcr4U31843.10, Jcr4U31845.10, Jcr4U31851.20, Jcr4U31856.10, Jcr4U31870.10, Jcr4U31874.10, Jcr4U31880.10, Jcr4U31891.20, Jcr4U31925.10,
Jcr4U31933.10, Jcr4U31951.10, Jcr4U31954.10, Jcr4U31991.10, Jcr4U32006.10, Jcr4U32028.10, Jcr4U32057.10, Jcr4U32059.10, Jcr4U32070.10, Jcr4U32071.10, Jcr4U32076.10, Jcr4U32077.10, Jcr4U32107.10, Jcr4U32128.10, Jcr4U32128.20, Jcr4U32151.10, Jcr4U32192.20, Jcr4U32195.10, Jcr4U32201.10, Jcr4U32207.10, Jcr4U32218.10, Jcr4U32241.20, Jcr4U32261.10, Jcr4U32279.10, Jcr4U32287.10,
Jcr4U32292.10, Jcr4U32292.20, Jcr4U32309.10, Jcr4U32323.20, Jcr4U32351.10, Jcr4U32356.10, Jcr4U32368.10, Jcr4U32420.10, Jcr4U32431.10, Jcr4U32440.10, Jcr4U32504.10, Jcr4U32532.20, Jcr4U32583.10, Jcr4U32633.10, Jcr4U32690.10, Jcr4U32727.10, Jcr4U32737.10, Jcr4U32825.10, Jcr4U32859.10, Jcr4U32862.10, Jcr4U32910.10, Jcr4U32925.10, Jcr4U32952.10, Jcr4U32987.10, Jcr4U33000.10,
Jcr4U33026.10, Jcr4U33047.10, Jcr4U33047.20, Jcr4U33078.10, Jcr4U33110.10, Jcr4U33142.10, Jcr4U33156.10, Jcr4U33172.10, Jcr4U33182.10, Jcr4U33213.10, Jcr4U33257.10, Jcr4U33257.20, Jcr4U33293.10, Jcr4U33308.10, Jcr4U33334.10, Jcr4U33335.10, Jcr4U33382.10, Jcr4U33392.10, Jcr4U33482.10, Jcr4U33506.10, Jcr4U33602.10, Jcr4U33637.10, Jcr4U33659.10, Jcr4U33694.10, Jcr4U33785.10,
Jcr4U33828.10, Jcr4U33884.10, Jcr4U34042.10, Jcr4U34054.10, Jcr4U34061.10, Jcr4U34092.10, Jcr4U34142.10, Jcr4U34209.10, Jcr4U34343.10, Jcr4U34607.10, Jcr4U34676.10, Jcr4U34707.10, Jcr4U34846.10, Jcr4U34883.10, Jcr4U34886.10, Jcr4U34936.10, Jcr4U34936.20, Jcr4U34950.10, Jcr4U34960.10, Jcr4U35015.10, Jcr4U35091.10, Jcr4U35113.10, Jcr4U35115.10, Jcr4U35116.10, Jcr4U35119.10,
Jcr4U35123.10, Jcr4U35152.10, Jcr4U35194.10, Jcr4U35266.10, Jcr4U35315.10, Jcr4U35339.10, Jcr4U35395.10, Jcr4U35445.10, Jcr4U35460.10, Jcr4U35496.10, Jcr4U35513.10, Jcr4U35562.10, Jcr4U35587.10, Jcr4U35596.10, Jcr4U35695.10, Jcr4U35706.10, Jcr4U35719.10, Jcr4U35751.10, Jcr4U35784.10, Jcr4U35790.10, Jcr4U35796.10, Jcr4U35834.10, Jcr4U35951.10, Jcr4U35959.10, Jcr4U35968.20,
Jcr4U35971.10, Jcr4U35992.10, Jcr4U36100.10, Jcr4U36136.10, Jcr4U36149.10, Jcr4U36151.10, Jcr4U36161.10, Jcr4U36241.10, Jcr4U36291.10, Jcr4U36344.10, Jcr4U36348.10, Jcr4U36391.10, Jcr4U36492.10, Jcr4U36741.10, Jcr4U36769.10, Jcr4U36773.10, Jcr4U36834.10, Jcr4U36857.10, Jcr4U36868.10, Jcr4U36896.10, Jcr4U36984.10, Jcr4U37022.20, Jcr4U37045.10, Jcr4U37059.10, Jcr4U37205.10,
Jcr4U37227.10, Jcr4U37273.10, Jcr4U37287.10, Jcr4U37290.10, Jcr4U37294.10, Jcr4U37388.10, Jcr4U37426.10, Jcr4U37428.20, Jcr4U37431.10, Jcr4U37553.10, Jcr4U37556.10, Jcr4U37557.10, Jcr4U37579.10, Jcr4U37606.10, Jcr4U37619.10, Jcr4U37660.20, Jcr4U37666.20, Jcr4U37748.10, Jcr4U37748.40, Jcr4U37753.10, Jcr4U37780.10, Jcr4U37792.20, Jcr4U37802.10, Jcr4U37814.10, Jcr4U37833.10,
Jcr4U37849.10, Jcr4U37937.10, Jcr4U37958.10, Jcr4U37966.10, Jcr4U38166.10, Jcr4U38190.10, Jcr4U38209.10, Jcr4U38379.10, Jcr4U38574.10, Jcr4U38620.10, Jcr4U38845.10, Jcr4U38869.10, Jcr4U38994.10, Jcr4U39004.10, Jcr4U39008.10, Jcr4U39069.10, Jcr4U39078.10, Jcr4U39082.10, Jcr4U39085.10, Jcr4U39131.10, Jcr4U39138.10, Jcr4U39146.10
